A KEGG organism pathway
Organism: Jatropha curcas (Barbados nut) (Eukaryotes > Plants > Eudicots > Spurge family)
Genes are placed on KEGG's reference pathway by orthology. The organism may not use every step.

Reaction sequence 1:
1) L-Ornithine <=> L-Glutamate 5-semialdehyde. L-Ornithine + 2-Oxoglutarate <=> L-Glutamate 5-semialdehyde + L-Glutamate (R00667, EC 2.6.1.13). Catalysed by ornithine--oxo-acid transaminase: DELTA-OAT (105634011).
2) L-Glutamate 5-semialdehyde <=> (S)-1-Pyrroline-5-carboxylate. L-Glutamate 5-semialdehyde <=> (S)-1-Pyrroline-5-carboxylate + H2O (R03314). Non-enzymatic.
3) (S)-1-Pyrroline-5-carboxylate <=> L-Proline. L-Proline + NAD+ <=> (S)-1-Pyrroline-5-carboxylate + NADH + H+ (R01248, EC 1.5.1.2). Catalysed by pyrroline-5-carboxylate reductase: P5CR (105645086). Alternatively: L-Proline + NADP+ <=> (S)-1-Pyrroline-5-carboxylate + NADPH + H+ (R01251, EC 1.5.1.2). Catalysed by pyrroline-5-carboxylate reductase: P5CR.
4) L-Proline => (S)-1-Pyrroline-5-carboxylate. L-Proline + Quinone <=> (S)-1-Pyrroline-5-carboxylate + Hydroquinone (R01253, EC 1.5.5.2). Catalysed by proline dehydrogenase: PRODH (105646802).

Reaction sequence 2:
1) L-Glutamate => L-Glutamyl 5-phosphate. ATP + L-Glutamate <=> ADP + L-Glutamyl 5-phosphate (R00239, EC 2.7.2.11). Catalysed by delta-1-pyrroline-5-carboxylate synthetase: 105647140.
2) L-Glutamyl 5-phosphate => L-Glutamate 5-semialdehyde. L-Glutamate 5-semialdehyde + Orthophosphate + NADP+ <=> L-Glutamyl 5-phosphate + NADPH + H+ (R03313, EC 1.2.1.41). Catalysed by delta-1-pyrroline-5-carboxylate synthetase: 105647140.
3) L-Glutamate 5-semialdehyde <=> (S)-1-Pyrroline-5-carboxylate. L-Glutamate 5-semialdehyde <=> (S)-1-Pyrroline-5-carboxylate + H2O (R03314). Non-enzymatic.
4) (S)-1-Pyrroline-5-carboxylate <=> L-Proline. Reaction R01251 (P5CR), as in step 3 of reaction sequence 1.

Reaction sequence 3:
1) L-Arginine => L-Ornithine. L-Arginine + H2O <=> L-Ornithine + Urea (R00551, EC 3.5.3.1). Catalysed by arginase: 105643140.
2) L-Ornithine => Putrescine. L-Ornithine <=> Putrescine + CO2 (R00670, EC 4.1.1.17). Catalysed by ornithine decarboxylase: 105635411, 105645014, 105644901.

Reaction sequence 4 (genes listed for only part of it):
1) L-Arginine => Agmatine. L-Arginine <=> Agmatine + CO2 (R00566, EC 4.1.1.19). Catalysed by arginine decarboxylase: ADC2 (105643828).
2) Agmatine => Putrescine. Reaction R01157. No gene is listed for this step.
3) New starting compound: S-Adenosyl-L-methionine => S-Adenosylmethioninamine. S-Adenosyl-L-methionine + H+ <=> S-Adenosylmethioninamine + CO2 (R00178, EC 4.1.1.50). Catalysed by S-adenosylmethionine decarboxylase: BUD2 (105631875), 105633568, 105640725, 105646797.
4) S-Adenosylmethioninamine + Putrescine => Spermidine. S-Adenosylmethioninamine + Putrescine <=> 5'-Methylthioadenosine + Spermidine (R01920, EC 2.5.1.16). Catalysed by spermidine synthase: SPDS3 (105648347), 105644566, 105640406.

Further reactions:
- N4-Acetylaminobutanal => 4-Acetamidobutanoate. N4-Acetylaminobutanal + NAD+ + H2O <=> 4-Acetamidobutanoate + NADH + H+ (R05050, EC 1.2.1.3). Catalysed by aldehyde dehydrogenase (NAD+): ALDH3H1 (105638984), 105644569, 105648270, ALDH3F1 (105639063), 105640404; aldehyde dehydrogenase family 7 member A1: ALDH7B4 (105631377).
- L-Glutamate 5-semialdehyde => L-Glutamate. L-Glutamate 5-semialdehyde + NADP+ + H2O <=> L-Glutamate + NADPH + H+ (R13148, EC 1.2.1.88). Catalysed by 1-pyrroline-5-carboxylate dehydrogenase: ALDH12A1 (105640502).
- L-Arginine => N(omega)-Hydroxyarginine. L-Arginine + Oxygen + NADPH + H+ <=> N(omega)-Hydroxyarginine + NADP+ + H2O (R00558, EC 1.14.13.39). Catalysed by nitric oxide-associated protein 1, plant: NOA1 (105648618).
- N(omega)-Hydroxyarginine => Nitric oxide. NADPH + 2 N(omega)-Hydroxyarginine + 2 Oxygen + H+ <=> NADP+ + 2 Nitric oxide + 2 L-Citrulline + 2 H2O (R00111, EC 1.14.13.39). Catalysed by nitric oxide-associated protein 1, plant: NOA1.
- 4-Guanidinobutanamide => 4-Guanidinobutanoate. 4-Guanidinobutanamide + H2O <=> 4-Guanidinobutanoate + Ammonia (R03180, EC 3.5.1.4). Catalysed by amidase: 105643773, 105643774, 105647562, 105647560.
- N-Carbamoylputrescine => Putrescine. N-Carbamoylputrescine + H2O <=> Putrescine + CO2 + Ammonia (R01152, EC 3.5.1.53). Catalysed by N-carbamoylputrescine amidase: NLP1 (105637297).
- 4-Aminobutyraldehyde => 4-Aminobutanoate. 4-Aminobutyraldehyde + NADP+ + H2O <=> 4-Aminobutanoate + NADPH + H+ (R01986, EC 1.2.1.3). Catalysed by aldehyde dehydrogenase (NAD+): ALDH3H1, 105644569, 105648270, ALDH3F1, 105640404; aldehyde dehydrogenase family 7 member A1: ALDH7B4.
- 4-Aminobutyraldehyde => 4-Aminobutanoate. 4-Aminobutyraldehyde + NAD+ + H2O <=> 4-Aminobutanoate + NADH + H+ (R02549, EC 1.2.1.3). Catalysed by aldehyde dehydrogenase (NAD+): ALDH3H1, 105644569, 105648270, ALDH3F1, 105640404; aldehyde dehydrogenase family 7 member A1: ALDH7B4.
- Spermidine => 4-Aminobutyraldehyde. Spermidine + Oxygen + H2O <=> 1,3-Diaminopropane + 4-Aminobutyraldehyde + Hydrogen peroxide (R01914, EC 1.5.3.14). Catalysed by polyamine oxidase: PAO1 (105628733), 105640396, 105640397.
- Spermine => Spermidine. Spermine + Oxygen + H2O <=> Spermidine + 3-Aminopropanal + Hydrogen peroxide (R09076, EC 1.5.3.16, 1.5.3.17). Catalysed by spermine oxidase: PAO5 (105637880); polyamine oxidase: PAO1, 105640396, 105640397; polyamine oxidase: PAO4 (105636130), 105634456, 105634459.
- Spermidine => Putrescine. Spermidine + Oxygen + H2O <=> Putrescine + 3-Aminopropanal + Hydrogen peroxide (R09077, EC 1.5.3.17). Catalysed by polyamine oxidase: PAO4, 105634456, 105634459.
- L-Glutamate 5-semialdehyde => L-Glutamate. L-Glutamate 5-semialdehyde + NAD+ + H2O <=> L-Glutamate + NADH + H+ (R00245, EC 1.2.1.88). Catalysed by 1-pyrroline-5-carboxylate dehydrogenase: ALDH12A1.
- (S)-1-Pyrroline-5-carboxylate => L-Glutamate. (S)-1-Pyrroline-5-carboxylate + NAD+ + 2 H2O <=> L-Glutamate + NADH + H+ (R00707, EC 1.2.1.88). Catalysed by 1-pyrroline-5-carboxylate dehydrogenase: ALDH12A1.
- L-Proline => Hydroxyproline. L-Proline + 2-Oxoglutarate + Oxygen <=> Hydroxyproline + Succinate + CO2 (R01252, EC 1.14.11.2). Catalysed by prolyl 4-hydroxylase: 105635290, 105629303, 105631861, 105650753, 105647081, 105648453, 105639816.
- L-1-Pyrroline-3-hydroxy-5-carboxylate => Hydroxyproline. Hydroxyproline + NAD+ <=> L-1-Pyrroline-3-hydroxy-5-carboxylate + NADH + H+ (R03291, EC 1.5.1.2). Catalysed by pyrroline-5-carboxylate reductase: P5CR.
- L-1-Pyrroline-3-hydroxy-5-carboxylate => Hydroxyproline. Hydroxyproline + NADP+ <=> L-1-Pyrroline-3-hydroxy-5-carboxylate + NADPH + H+ (R03293, EC 1.5.1.2). Catalysed by pyrroline-5-carboxylate reductase: P5CR.
- L-4-Hydroxyglutamate semialdehyde => L-erythro-4-Hydroxyglutamate. L-erythro-4-Hydroxyglutamate + NADH + H+ <=> L-4-Hydroxyglutamate semialdehyde + NAD+ + H2O (R05051, EC 1.2.1.88). Catalysed by 1-pyrroline-5-carboxylate dehydrogenase: ALDH12A1.
- L-erythro-4-Hydroxyglutamate => (4R)-4-Hydroxy-2-oxoglutarate. L-erythro-4-Hydroxyglutamate + 2-Oxoglutarate <=> (4R)-4-Hydroxy-2-oxoglutarate + L-Glutamate (R05052, EC 2.6.1.1). Catalysed by aspartate aminotransferase, chloroplastic: ASP5 (105637582); aspartate aminotransferase, cytoplasmic: 105637736; aspartate aminotransferase, mitochondrial: ASP1 (105646860), 105648054.
- L-1-Pyrroline-3-hydroxy-5-carboxylate => L-erythro-4-Hydroxyglutamate. L-1-Pyrroline-3-hydroxy-5-carboxylate + NAD+ + 2 H2O <=> L-erythro-4-Hydroxyglutamate + NADH + H+ (R04444, EC 1.2.1.88). Catalysed by 1-pyrroline-5-carboxylate dehydrogenase: ALDH12A1.
- L-1-Pyrroline-3-hydroxy-5-carboxylate => L-erythro-4-Hydroxyglutamate. L-1-Pyrroline-3-hydroxy-5-carboxylate + NADP+ + 2 H2O <=> L-erythro-4-Hydroxyglutamate + NADPH + H+ (R04445, EC 1.2.1.88). Catalysed by 1-pyrroline-5-carboxylate dehydrogenase: ALDH12A1.
- Peptide => L-Proline. Peptide + H2O <=> L-Proline + Peptide (R00135, EC 3.4.11.5). Catalysed by proline iminopeptidase: PIP (105635990).

This pathway is Arginine and proline metabolism - Jatropha curcas (Barbados nut).
KEGG pathway jcu00330
Class: Metabolism > Amino acid metabolism

Modules complete in this genome:
- Polyamine biosynthesis, arginine => ornithine => putrescine (M00134)
- Proline biosynthesis, glutamate => proline (M00015)
- Proline degradation, proline => glutamate (M00970)
- Proline metabolism (M00972)
